Organism: Oceanipulchritudo coccoides. Proteins placed by automatic annotation (unreviewed entries).

Sub-pathway: L-cysteine from L-serine
Step 1 of 2: serine O-acetyltransferase (EC 2.3.1.30). Genes: cysE (G0Q06_09855, A0A6B2M3S7)
  L-serine + acetyl-CoA = O-acetyl-L-serine + CoA [RHEA:24560]

Pathway: L-cysteine biosynthesis (amino-acid biosynthesis) in Oceanipulchritudo coccoides.
